Organism: Moheibacter sediminis. Proteins placed by automatic annotation (unreviewed entries).

Sub-pathway: S-adenosyl-L-methionine from L-methionine
Step 1 of 1: methionine adenosyltransferase (EC 2.5.1.6). Genes: metK (SAMN06296427_104154, A0A1W2AH30)
  L-methionine + ATP + H2O = S-adenosyl-L-methionine + phosphate + diphosphate [RHEA:21080]

Pathway: S-adenosyl-L-methionine biosynthesis (amino-acid biosynthesis) in Moheibacter sediminis.
